Transport, Inner Membrane in Fuerstia marisgermanicae NH11
Subsystem of EMBL GEMs Fuerstia marisgermanicae NH11, a genome-scale metabolic model of Fuerstia marisgermanicae NH11. It holds 86 reactions and 36 genes.
The model file names no subsystems; reactions are grouped by the subsystem or pathway that their identifiers have in BiGG, VMH, KEGG or MetaCyc, so a group may be only a fragment of its pathway.

1. 1,2 diacylglycerol transport via flipping (periplasm to cytoplasm, n-C12:0)
   1,2-Diacyl-sn-glycerol (didodecanoyl, n-C12:0) [periplasm] → 1,2-Diacyl-sn-glycerol (didodecanoyl, n-C12:0) [cytosol]

2. 1,2 diacylglycerol transport via flipping (periplasm to cytoplasm, n-C14:1)
   1,2-Diacyl-sn-glycerol (ditetradec-7-enoyl, n-C14:1) [periplasm] → 1,2-Diacyl-sn-glycerol (ditetradec-7-enoyl, n-C14:1) [cytosol]

3. 1,2 diacylglycerol transport via flipping (periplasm to cytoplasm, n-C16:1)
   1,2-Diacyl-sn-glycerol (dihexadec-9-enoyl, n-C16:1) [periplasm] → 1,2-Diacyl-sn-glycerol (dihexadec-9-enoyl, n-C16:1) [cytosol]

4. 2-Acyl-sn-glycero-3-phosphoethanolamine (n-C12:0) transporter via facilitated diffusion (periplasm)
   2-Acyl-sn-glycero-3-phosphoethanolamine (n-C12:0) [periplasm] → 2-Acyl-sn-glycero-3-phosphoethanolamine (n-C12:0) [cytosol]

5. 2-Acyl-sn-glycero-3-phosphoethanolamine (n-C14:0) transporter via facilitated diffusion (periplasm)
   2-Acyl-sn-glycero-3-phosphoethanolamine (n-C14:0) [periplasm] → 2-Acyl-sn-glycero-3-phosphoethanolamine (n-C14:0) [cytosol]

6. 2-Acyl-sn-glycero-3-phosphoethanolamine (n-C14:1) transporter via facilitated diffusion (periplasm)
   2-Acyl-sn-glycero-3-phosphoethanolamine (n-C14:1) [periplasm] → 2-Acyl-sn-glycero-3-phosphoethanolamine (n-C14:1) [cytosol]

7. 2-Acyl-sn-glycero-3-phosphoethanolamine (n-C16:1) transporter via facilitated diffusion (periplasm)
   2-Acyl-sn-glycero-3-phosphoethanolamine (n-C16:1) [periplasm] → 2-Acyl-sn-glycero-3-phosphoethanolamine (n-C16:1) [cytosol]

8. 2-Acyl-sn-glycero-3-phosphoethanolamine (n-C18:1) transporter via facilitated diffusion (periplasm)
   2-Acyl-sn-glycero-3-phosphoethanolamine (n-C18:1) [periplasm] → 2-Acyl-sn-glycero-3-phosphoethanolamine (n-C18:1) [cytosol]

9. 2-Acyl-sn-glycero-3-phosphoglycerol (n-C12:0) transporter via facilitated diffusion (periplasm)
   2-Acyl-sn-glycero-3-phosphoglycerol (n-C12:0) [periplasm] → 2-Acyl-sn-glycero-3-phosphoglycerol (n-C12:0) [cytosol]

10. 2-Acyl-sn-glycero-3-phosphoglycerol (n-C14:0) transporter via facilitated diffusion (periplasm)
   2-Acyl-sn-glycero-3-phosphoglycerol (n-C14:0) [periplasm] → 2-Acyl-sn-glycero-3-phosphoglycerol (n-C14:0) [cytosol]

11. 2-Acyl-sn-glycero-3-phosphoglycerol (n-C14:1) transporter via facilitated diffusion (periplasm)
   2-Acyl-sn-glycero-3-phosphoglycerol (n-C14:1) [periplasm] → 2-Acyl-sn-glycero-3-phosphoglycerol (n-C14:1) [cytosol]

12. 2-Acyl-sn-glycero-3-phosphoglycerol (n-C16:0) transporter via facilitated diffusion (periplasm)
   2-Acyl-sn-glycero-3-phosphoglycerol (n-C16:0) [periplasm] → 2-Acyl-sn-glycero-3-phosphoglycerol (n-C16:0) [cytosol]

13. 2-Acyl-sn-glycero-3-phosphoglycerol (n-C16:1) transporter via facilitated diffusion (periplasm)
   2-Acyl-sn-glycero-3-phosphoglycerol (n-C16:1) [periplasm] → 2-Acyl-sn-glycero-3-phosphoglycerol (n-C16:1) [cytosol]

14. 2-Acyl-sn-glycero-3-phosphoglycerol (n-C18:0) transporter via facilitated diffusion (periplasm)
   2-Acyl-sn-glycero-3-phosphoglycerol (n-C18:0) [periplasm] → 2-Acyl-sn-glycero-3-phosphoglycerol (n-C18:0) [cytosol]

15. 2-Acyl-sn-glycero-3-phosphoglycerol (n-C18:1) transporter via facilitated diffusion (periplasm)
   2-Acyl-sn-glycero-3-phosphoglycerol (n-C18:1) [periplasm] → 2-Acyl-sn-glycero-3-phosphoglycerol (n-C18:1) [cytosol]

16. 2DHGLCNkt tpp
   H+ [periplasm] + 2-Dehydro-D-gluconate [periplasm] → H+ [cytosol] + 2-Dehydro-D-gluconate [cytosol]

17. 4 hydroxyphenylacetate transport in via proton symport periplasm
   H+ [periplasm] + 4-Hydroxyphenylacetate [periplasm] → H+ [cytosol] + 4-Hydroxyphenylacetate [cytosol]
   Genes: WP_077025348.1

18. Na+/Acetate symport (periplasm)
   Acetate [periplasm] + Sodium [periplasm] ⇌ Acetate [cytosol] + Sodium [cytosol]
   Genes: WP_077027860.1

19. L-aspartate transport in via proton symport (periplasm)
   L-Aspartate [periplasm] + H+ [periplasm] → L-Aspartate [cytosol] + H+ [cytosol]
   Genes: WP_077025093.1

20. Cadmium (Cd+2) transport out via proton antiport (periplasm)
   Cadmium [cytosol] + H+ [periplasm] + Potassium [periplasm] → H+ [cytosol] + Potassium [cytosol] + Cadmium [periplasm]
   Genes: (WP_077022891.1 and WP_077025145.1 and WP_077027465.1 and WP_083732108.1) or (WP_077027465.1 and WP_077027479.1 and WP_077027480.1 and WP_083732442.1)

21. Cobalt transport out via proton antiporter (periplasm)
   Co2+ [cytosol] + H+ [periplasm] + Potassium [periplasm] → H+ [cytosol] + Potassium [cytosol] + Co2+ [periplasm]
   Genes: (WP_077022891.1 and WP_077025145.1 and WP_077027465.1 and WP_083732108.1) or (WP_077027465.1 and WP_077027479.1 and WP_077027480.1 and WP_083732442.1)

22. P-cresol transport out via proton antiport (periplasm)
   P-Cresol [cytosol] + H+ [periplasm] → H+ [cytosol] + P-Cresol [periplasm]

23. L-cysteine export via facilitated transport
   L-Cysteine [cytosol] → L-Cysteine [periplasm]
   Genes: WP_083732283.1

24. Ethanol reversible transport via diffusion (periplasm)
   Ethanol [periplasm] ⇌ Ethanol [cytosol]
   Genes: none (spontaneous)

25. Iron(II) transport out via antiport (periplasm)
   Fe2+ [cytosol] + H+ [periplasm] + Potassium [periplasm] → H+ [cytosol] + Potassium [cytosol] + Fe2+ [periplasm]
   Genes: (WP_077022891.1 and WP_077025145.1 and WP_077027465.1 and WP_083732108.1) or (WP_077027465.1 and WP_077027479.1 and WP_077027480.1 and WP_083732442.1)

26. Enterochelin transport2 via ABC system periplasm
   ATP [cytosol] + Enterochelin [cytosol] + H2O [cytosol] → ADP [cytosol] + H+ [cytosol] + Phosphate [cytosol] + Enterochelin [periplasm]
   Genes: WP_083732346.1

27. Sn-glycerol-3-phosphocholine transport via ABC system (periplasm)
   ATP [cytosol] + H2O [cytosol] + Sn-Glycero-3-phosphocholine [periplasm] → ADP [cytosol] + Sn-Glycero-3-phosphocholine [cytosol] + H+ [cytosol] + Phosphate [cytosol]

28. Sn-glycerol-3-phosphoethanolamine transport via ABC system (periplasm)
   ATP [cytosol] + H2O [cytosol] + Sn-Glycero-3-phospho-1-inositol [periplasm] → ADP [cytosol] + Sn-Glycero-3-phospho-1-inositol [cytosol] + H+ [cytosol] + Phosphate [cytosol]

29. Sn-glycerol-3-phosphoserine transport via ABC system (periplasm)
   ATP [cytosol] + H2O [cytosol] + Glycerophosphoserine [periplasm] → ADP [cytosol] + Glycerophosphoserine [cytosol] + H+ [cytosol] + Phosphate [cytosol]

30. L-galactonate transport via proton symport (periplasm)
   L-Galactonate [periplasm] + H+ [periplasm] → L-Galactonate [cytosol] + H+ [cytosol]

31. D-gluconate transport via proton symport, reversible (periplasm)
   D-Gluconate [periplasm] + H+ [periplasm] ⇌ D-Gluconate [cytosol] + H+ [cytosol]
   Genes: WP_077023971.1 or WP_077027230.1

32. L-glutamate transport via proton symport, reversible (periplasm)
   L-Glutamate [periplasm] + H+ [periplasm] ⇌ L-Glutamate [cytosol] + H+ [cytosol]
   Genes: WP_077025093.1

33. Glycerol-3-phosphate : phosphate antiporter (periplasm)
   Phosphate [cytosol] + Glycerol 3-phosphate [periplasm] → Glycerol 3-phosphate [cytosol] + Phosphate [periplasm]

34. Glycolate transport via proton symport, reversible (periplasm)
   Glycolate [periplasm] + H+ [periplasm] ⇌ Glycolate [cytosol] + H+ [cytosol]

35. Glycolate transport via sodium symport (periplasm)
   Glycolate [periplasm] + Sodium [periplasm] → Glycolate [cytosol] + Sodium [cytosol]
   Genes: WP_077027860.1

36. Glycerol transport via channel (periplasm)
   Glycerol [cytosol] ⇌ Glycerol [periplasm]
   Genes: none (spontaneous)

37. H2O transport via diffusion (periplasm)
   H2O [periplasm] ⇌ H2O [cytosol]
   Genes: none (spontaneous)

38. 3-hydroxycinnamic acid transport via proton symport, reversible (periplasm)
   3-hydroxycinnamic acid [periplasm] + H+ [periplasm] ⇌ 3-hydroxycinnamic acid [cytosol] + H+ [cytosol]
   Genes: WP_077026583.1

39. Hexanoate transport via proton symport, reversible (periplasm)
   H+ [periplasm] + Hexanoate (n-C6:0) [periplasm] ⇌ H+ [cytosol] + Hexanoate (n-C6:0) [cytosol]

40. Na+/myo-inositol symporter (periplasm)
   Myo-Inositol [periplasm] + Sodium [periplasm] → Myo-Inositol [cytosol] + Sodium [cytosol]
   Genes: WP_077026570.1

41. KDO(2)-lipid IV A transport via ABC system (periplasm)
   ATP [cytosol] + H2O [cytosol] + KDO(2)-lipid IV(A) [cytosol] → ADP [cytosol] + H+ [cytosol] + Phosphate [cytosol] + KDO(2)-lipid IV(A) [periplasm]
   Genes: WP_083731706.1 or WP_083732230.1

42. Nickel transport out via antiport (periplasm)
   Nickel [cytosol] + H+ [periplasm] + Potassium [periplasm] → H+ [cytosol] + Potassium [cytosol] + Nickel [periplasm]
   Genes: (WP_077022891.1 and WP_077025145.1 and WP_077027465.1 and WP_083732108.1) or (WP_077027465.1 and WP_077027479.1 and WP_077027480.1 and WP_083732442.1)

43. Phosphatidate transport via ABC system (n-C12:0, periplasm)
   ATP [cytosol] + H2O [cytosol] + 1,2-didodecanoyl-sn-glycerol 3-phosphate [cytosol] → ADP [cytosol] + H+ [cytosol] + Phosphate [cytosol] + 1,2-didodecanoyl-sn-glycerol 3-phosphate [periplasm]
   Genes: WP_083731706.1 or WP_083732230.1

44. Phosphatidate transport via ABC system (n-C14:0, periplasm)
   ATP [cytosol] + H2O [cytosol] + 1,2-ditetradecanoyl-sn-glycerol 3-phosphate [cytosol] → ADP [cytosol] + H+ [cytosol] + Phosphate [cytosol] + 1,2-ditetradecanoyl-sn-glycerol 3-phosphate [periplasm]
   Genes: WP_083731706.1 or WP_083732230.1

45. Phosphatidate transport via ABC system (n-C14:1, periplasm)
   ATP [cytosol] + H2O [cytosol] + 1,2-ditetradec-7-enoyl-sn-glycerol 3-phosphate [cytosol] → ADP [cytosol] + H+ [cytosol] + Phosphate [cytosol] + 1,2-ditetradec-7-enoyl-sn-glycerol 3-phosphate [periplasm]
   Genes: WP_083731706.1 or WP_083732230.1

46. Phosphatidate transport via ABC system (n-C16:0, periplasm)
   ATP [cytosol] + H2O [cytosol] + 1,2-dihexadecanoyl-sn-glycerol 3-phosphate [cytosol] → ADP [cytosol] + H+ [cytosol] + Phosphate [cytosol] + 1,2-dihexadecanoyl-sn-glycerol 3-phosphate [periplasm]
   Genes: WP_083731706.1 or WP_083732230.1

47. Phosphatidate transport via ABC system (n-C16:1, periplasm)
   ATP [cytosol] + H2O [cytosol] + 1,2-dihexadec-9-enoyl-sn-glycerol 3-phosphate [cytosol] → ADP [cytosol] + H+ [cytosol] + Phosphate [cytosol] + 1,2-dihexadec-9-enoyl-sn-glycerol 3-phosphate [periplasm]
   Genes: WP_083731706.1 or WP_083732230.1

48. Phosphatidate transport via ABC system (n-C18:0, periplasm)
   ATP [cytosol] + H2O [cytosol] + 1,2-dioctadecanoyl-sn-glycerol 3-phosphate [cytosol] → ADP [cytosol] + H+ [cytosol] + Phosphate [cytosol] + 1,2-dioctadecanoyl-sn-glycerol 3-phosphate [periplasm]
   Genes: WP_083731706.1 or WP_083732230.1

49. Phosphatidate transport via ABC system (n-C18:1, periplasm)
   ATP [cytosol] + H2O [cytosol] + 1,2-dioctadec-11-enoyl-sn-glycerol 3-phosphate [cytosol] → ADP [cytosol] + H+ [cytosol] + Phosphate [cytosol] + 1,2-dioctadec-11-enoyl-sn-glycerol 3-phosphate [periplasm]
   Genes: WP_083731706.1 or WP_083732230.1

50. Phenylacetic acid transport via sodium symport MSF
   Sodium [periplasm] + Phenylacetic acid [periplasm] ⇌ Sodium [cytosol] + Phenylacetic acid [cytosol]

51. Phosphatidylethanolamine transport via ABC system (n-C12:0, periplasm)
   ATP [cytosol] + H2O [cytosol] + Phosphatidylethanolamine (didodecanoyl, n-C12:0) [cytosol] → ADP [cytosol] + H+ [cytosol] + Phosphate [cytosol] + Phosphatidylethanolamine (didodecanoyl, n-C12:0) [periplasm]
   Genes: WP_077022336.1 or WP_083731706.1 or WP_083732230.1

52. Phosphatidylethanolamine transport via ABC system (n-C14:0, periplasm)
   ATP [cytosol] + H2O [cytosol] + Phosphatidylethanolamine (ditetradecanoyl, n-C14:0) [cytosol] → ADP [cytosol] + H+ [cytosol] + Phosphate [cytosol] + Phosphatidylethanolamine (ditetradecanoyl, n-C14:0) [periplasm]
   Genes: WP_083731706.1 or WP_083732230.1

53. Phosphatidylethanolamine transport via ABC system (n-C14:1, periplasm)
   ATP [cytosol] + H2O [cytosol] + Phosphatidylethanolamine (ditetradec-7-enoyl, n-C14:1) [cytosol] → ADP [cytosol] + H+ [cytosol] + Phosphate [cytosol] + Phosphatidylethanolamine (ditetradec-7-enoyl, n-C14:1) [periplasm]
   Genes: WP_083731706.1 or WP_083732230.1

54. Phosphatidylethanolamine transport via ABC system (n-C16:0, periplasm)
   ATP [cytosol] + H2O [cytosol] + Phosphatidylethanolamine (dihexadecanoyl, n-C16:0) [cytosol] → ADP [cytosol] + H+ [cytosol] + Phosphate [cytosol] + Phosphatidylethanolamine (dihexadecanoyl, n-C16:0) [periplasm]
   Genes: WP_077022336.1 or WP_083731706.1 or WP_083732230.1

55. Phosphatidylethanolamine transport via ABC system (n-C16:1, periplasm)
   ATP [cytosol] + H2O [cytosol] + Phosphatidylethanolamine (dihexadec-9enoyl, n-C16:1) [cytosol] → ADP [cytosol] + H+ [cytosol] + Phosphate [cytosol] + Phosphatidylethanolamine (dihexadec-9enoyl, n-C16:1) [periplasm]
   Genes: WP_077022336.1 or WP_083731706.1 or WP_083732230.1

56. Phosphatidylethanolamine transport via ABC system (n-C18:0, periplasm)
   ATP [cytosol] + H2O [cytosol] + Phosphatidylethanolamine (dioctadecanoyl, n-C18:0) [cytosol] → ADP [cytosol] + H+ [cytosol] + Phosphate [cytosol] + Phosphatidylethanolamine (dioctadecanoyl, n-C18:0) [periplasm]
   Genes: WP_077022336.1 or WP_083731706.1 or WP_083732230.1

57. Phosphatidylethanolamine transport via ABC system (n-C18:1, periplasm)
   ATP [cytosol] + H2O [cytosol] + Phosphatidylethanolamine (dioctadec-11-enoyl, n-C18:1) [cytosol] → ADP [cytosol] + H+ [cytosol] + Phosphate [cytosol] + Phosphatidylethanolamine (dioctadec-11-enoyl, n-C18:1) [periplasm]
   Genes: WP_077022336.1 or WP_083731706.1 or WP_083732230.1

58. Phosphatidylglycerol transport via ABC system (n-C12:0, periplasm)
   ATP [cytosol] + H2O [cytosol] + Phosphatidylglycerol (didodecanoyl, n-C12:0) [cytosol] → ADP [cytosol] + H+ [cytosol] + Phosphate [cytosol] + Phosphatidylglycerol (didodecanoyl, n-C12:0) [periplasm]
   Genes: WP_083731706.1 or WP_083732230.1

59. Phosphatidylglycerol transport via ABC system (n-C14:0, periplasm)
   ATP [cytosol] + H2O [cytosol] + Phosphatidylglycerol (ditetradecanoyl, n-C14:0) [cytosol] → ADP [cytosol] + H+ [cytosol] + Phosphate [cytosol] + Phosphatidylglycerol (ditetradecanoyl, n-C14:0) [periplasm]
   Genes: WP_083731706.1 or WP_083732230.1

60. Phosphatidylglycerol transport via ABC system (n-C14:1, periplasm)
   ATP [cytosol] + H2O [cytosol] + Phosphatidylglycerol (ditetradec-7-enoyl, n-C14:1) [cytosol] → ADP [cytosol] + H+ [cytosol] + Phosphate [cytosol] + Phosphatidylglycerol (ditetradec-7-enoyl, n-C14:1) [periplasm]
   Genes: WP_083731706.1 or WP_083732230.1

61. Phosphatidylglycerol transport via ABC system (n-C16:0, periplasm)
   ATP [cytosol] + H2O [cytosol] + Phosphatidylglycerol (dihexadecanoyl, n-C16:0) [cytosol] → ADP [cytosol] + H+ [cytosol] + Phosphate [cytosol] + Phosphatidylglycerol (dihexadecanoyl, n-C16:0) [periplasm]
   Genes: WP_083731706.1 or WP_083732230.1

62. Phosphatidylglycerol transport via ABC system (n-C16:1, periplasm)
   ATP [cytosol] + H2O [cytosol] + Phosphatidylglycerol (dihexadec-9-enoyl, n-C16:1) [cytosol] → ADP [cytosol] + H+ [cytosol] + Phosphate [cytosol] + Phosphatidylglycerol (dihexadec-9-enoyl, n-C16:1) [periplasm]
   Genes: WP_083731706.1 or WP_083732230.1

63. Phosphatidylglycerol transport via ABC system (n-C18:0, periplasm)
   ATP [cytosol] + H2O [cytosol] + Phosphatidylglycerol (dioctadecanoyl, n-C18:0) [cytosol] → ADP [cytosol] + H+ [cytosol] + Phosphate [cytosol] + Phosphatidylglycerol (dioctadecanoyl, n-C18:0) [periplasm]
   Genes: WP_083731706.1 or WP_083732230.1

64. Phosphatidylglycerol transport via ABC system (n-C18:1, periplasm)
   ATP [cytosol] + H2O [cytosol] + Phosphatidylglycerol (dioctadec-11-enoyl, n-C18:1) [cytosol] → ADP [cytosol] + H+ [cytosol] + Phosphate [cytosol] + Phosphatidylglycerol (dioctadec-11-enoyl, n-C18:1) [periplasm]
   Genes: WP_083731706.1 or WP_083732230.1

65. Phosphatidylglycerophosphate transport via ABC system (n-C12:0, periplasm)
   ATP [cytosol] + H2O [cytosol] + Phosphatidylglycerophosphate (didodecanoyl, n-C12:0) [cytosol] → ADP [cytosol] + H+ [cytosol] + Phosphate [cytosol] + Phosphatidylglycerophosphate (didodecanoyl, n-C12:0) [periplasm]
   Genes: WP_077022336.1 or WP_083731706.1 or WP_083732230.1

66. Phosphatidylglycerophosphate transport via ABC system (n-C14:0, periplasm)
   ATP [cytosol] + H2O [cytosol] + Phosphatidylglycerophosphate (ditetradecanoyl, n-C14:0) [cytosol] → ADP [cytosol] + H+ [cytosol] + Phosphate [cytosol] + Phosphatidylglycerophosphate (ditetradecanoyl, n-C14:0) [periplasm]
   Genes: WP_083731706.1 or WP_083732230.1

67. Phosphatidylglycerophosphate transport via ABC system (n-C14:1, periplasm)
   ATP [cytosol] + H2O [cytosol] + Phosphatidylglycerophosphate (ditetradec-7-enoyl, n-C14:1) [cytosol] → ADP [cytosol] + H+ [cytosol] + Phosphate [cytosol] + Phosphatidylglycerophosphate (ditetradec-7-enoyl, n-C14:1) [periplasm]
   Genes: WP_083731706.1 or WP_083732230.1

68. Phosphatidylglycerophosphate transport via ABC system (n-C16:0, periplasm)
   ATP [cytosol] + H2O [cytosol] + Phosphatidylglycerophosphate (dihexadecanoyl, n-C16:0) [cytosol] → ADP [cytosol] + H+ [cytosol] + Phosphate [cytosol] + Phosphatidylglycerophosphate (dihexadecanoyl, n-C16:0) [periplasm]
   Genes: WP_077022336.1 or WP_083731706.1 or WP_083732230.1

69. Phosphatidylglycerophosphate transport via ABC system (n-C16:1, periplasm)
   ATP [cytosol] + H2O [cytosol] + Phosphatidylglycerophosphate (dihexadec-9-enoyl, n-C16:1) [cytosol] → ADP [cytosol] + H+ [cytosol] + Phosphate [cytosol] + Phosphatidylglycerophosphate (dihexadec-9-enoyl, n-C16:1) [periplasm]
   Genes: WP_077022336.1 or WP_083731706.1 or WP_083732230.1

70. Phosphatidylglycerophosphate transport via ABC system (n-C18:0, periplasm)
   ATP [cytosol] + H2O [cytosol] + Phosphatidylglycerophosphate (dioctadecanoyl, n-C18:0) [cytosol] → ADP [cytosol] + H+ [cytosol] + Phosphate [cytosol] + Phosphatidylglycerophosphate (dioctadecanoyl, n-C18:0) [periplasm]
   Genes: WP_077022336.1 or WP_083731706.1 or WP_083732230.1

71. Phosphatidylglycerophosphate transport via ABC system (n-C18:1, periplasm)
   ATP [cytosol] + H2O [cytosol] + Phosphatidylglycerophosphate (dioctadec-11-enoyl, n-C18:1) [cytosol] → ADP [cytosol] + H+ [cytosol] + Phosphate [cytosol] + Phosphatidylglycerophosphate (dioctadec-11-enoyl, n-C18:1) [periplasm]
   Genes: WP_077022336.1 or WP_083731706.1 or WP_083732230.1

72. Phosphate transport in via three Na+ symporter (periplasm)
   3 Sodium [periplasm] + Phosphate [periplasm] → 3 Sodium [cytosol] + Phosphate [cytosol]
   Genes: WP_083732560.1

73. Inorganic diphosphatase (one proton translocation) (periplasm), EC 3.6.1.1
   H2O [cytosol] + Diphosphate [cytosol] → 2 Phosphate [cytosol] + H+ [periplasm]
   Genes: WP_077024138.1

74. Na+/Propionate symporter (periplasm)
   Sodium [periplasm] + Propionate (n-C3:0) [periplasm] → Sodium [cytosol] + Propionate (n-C3:0) [cytosol]
   Genes: WP_077023666.1 or WP_077026497.1 or WP_077026600.1

75. L-proline reversible transport via proton symport (periplasm)
   H+ [periplasm] + L-Proline [periplasm] ⇌ H+ [cytosol] + L-Proline [cytosol]

76. Na+/Proline-L symporter (periplasm)
   Sodium [periplasm] + L-Proline [periplasm] → Sodium [cytosol] + L-Proline [cytosol]
   Genes: WP_077023666.1 or WP_077026497.1 or WP_077026600.1

77. Putrescine transport via ABC system (periplasm), EC 3.6.3.31
   ATP [cytosol] + H2O [cytosol] + Putrescine [periplasm] → ADP [cytosol] + H+ [cytosol] + Phosphate [cytosol] + Putrescine [cytosol]
   Genes: WP_077024239.1

78. Salmochelin S4 transport via ABC system periplasm
   ATP [cytosol] + H2O [cytosol] + Salmochelin-S4 [cytosol] → ADP [cytosol] + H+ [cytosol] + Phosphate [cytosol] + Salmochelin-S4 [periplasm]
   Genes: WP_083732346.1

79. Shikimate transport in via proton symport (periplasm)
   H+ [periplasm] + Shikimate [periplasm] → H+ [cytosol] + Shikimate [cytosol]
   Genes: WP_077027109.1 or WP_083732000.1

80. Taurine transport via ABC system (periplasm), EC 3.6.3.36
   ATP [cytosol] + H2O [cytosol] + Taurine [periplasm] → ADP [cytosol] + H+ [cytosol] + Phosphate [cytosol] + Taurine [cytosol]
   Genes: (WP_077022507.1 and WP_077027728.1 and WP_077027729.1) or (WP_077023039.1 and WP_077027728.1 and WP_077027729.1)

81. L-valine reversible transport via proton symport (periplasm)
   H+ [periplasm] + L-Valine [periplasm] ⇌ H+ [cytosol] + L-Valine [cytosol]

82. Zinc transport out via antiport (periplasm)
   Zinc [cytosol] + H+ [periplasm] + Potassium [periplasm] → H+ [cytosol] + Potassium [cytosol] + Zinc [periplasm]
   Genes: (WP_077022891.1 and WP_077025145.1 and WP_077027465.1 and WP_083732108.1) or (WP_077027465.1 and WP_077027479.1 and WP_077027480.1 and WP_083732442.1)

83. Indole transport via proton symport, irreversible (periplasm)
   H+ [cytosol] + Indole [cytosol] → H+ [periplasm] + Indole [periplasm]
   Genes: WP_077026095.1 or WP_083732089.1 or (WP_077024035.1 and WP_077025024.1) or (WP_077025024.1 and WP_083732089.1)

84. Indole transport via proton symport, reversible (periplasm)
   H+ [periplasm] + Indole [periplasm] ⇌ H+ [cytosol] + Indole [cytosol]

85. L-lysine transport in via proton symport (periplasm)
   H+ [periplasm] + L-Lysine [periplasm] → H+ [cytosol] + L-Lysine [cytosol]

86. L-lysine transport out via proton antiport (cytoplasm to periplasm)
   L-Lysine [cytosol] + H+ [periplasm] → H+ [cytosol] + L-Lysine [periplasm]
   Genes: WP_077023500.1

Genes: WP_077025348.1, WP_077027860.1, WP_077025093.1, WP_077022891.1, WP_077025145.1, WP_077027465.1, WP_083732108.1, WP_077027479.1, WP_077027480.1, WP_083732442.1, WP_083732283.1, WP_083732346.1, WP_077023971.1, WP_077027230.1, WP_077026583.1, WP_077026095.1, WP_083732089.1, WP_077024035.1, WP_077025024.1, WP_077026570.1, WP_083731706.1, WP_083732230.1, WP_077023500.1, WP_077022336.1, WP_083732560.1, WP_077024138.1, WP_077023666.1, WP_077026497.1, WP_077026600.1, WP_077024239.1, WP_077027109.1, WP_083732000.1, WP_077022507.1, WP_077027728.1, WP_077027729.1, WP_077023039.1